# Cationic antimicrobial peptide (CAMP) resistance - Komagataeibacter sucrofermentans
KEGG pathway ksu01503
Organism: Komagataeibacter sucrofermentans (Prokaryotes > Bacteria > Alphaproteobacteria > Komagataeibacter)
The steps and any description are KEGG's general ones. This genome's genes are matched to them by orthology.
Class: Human Diseases > Drug resistance: antimicrobial

## Interactions and regulation (reference wiring, genes placed by orthology)
- ACM0P6_06245 [acrA]/ACM0P6_11530 [acrA]/ACM0P6_16045 [acrA] binds ACM0P6_06250 [acrB]/ACM0P6_11535 [acrB].
- The complex of ACM0P6_06245 [acrA]/ACM0P6_11530 [acrA]/ACM0P6_16045 [acrA] + ACM0P6_06250 [acrB]/ACM0P6_11535 [acrB] binds ACM0P6_13990 [tolC].
- lpxA activates KDO2-lipid A.

## Genes
- ACM0P6_11870: N-acetylmuramoyl-L-alanine amidase family protein [K01448; EC 3.5.1.28]
- ACM0P6_07330: S1C family serine protease [K04771; EC 3.4.21.107]
- ACM0P6_09905: Do family serine endopeptidase [K04771; EC 3.4.21.107]
- ACM0P6_10825: DegQ family serine endoprotease [K04771; EC 3.4.21.107]
- ACM0P6_06245: efflux RND transporter periplasmic adaptor subunit [K03585]
- ACM0P6_11530: efflux RND transporter periplasmic adaptor subunit [K03585]
- ACM0P6_16045: efflux RND transporter periplasmic adaptor subunit [K03585]
- ACM0P6_06250: efflux RND transporter permease subunit [K18138]
- ACM0P6_11535: efflux RND transporter permease subunit [K18138]
- ACM0P6_13990: TolC family outer membrane protein [K12340]
- lpxA (ACM0P6_12740): (GenBank) acyl-ACP--UDP-N-acetylglucosamine O-acyltransferase [K00677; EC 2.3.1.129]
- ACM0P6_13095: lysylphosphatidylglycerol synthase domain-containing protein [K14205; EC 2.3.2.3]
